L-histidine degradation into L-glutamate in Paraburkholderia tuberum

Class: Amino-acid degradation. Proteins placed by automatic annotation (unreviewed entries).

Sub-pathway: N-formimidoyl-L-glutamate from L-histidine
Step 1 of 3: histidine ammonia-lyase (EC 4.3.1.3). Genes: hutH (SAMN05445850_2764, A0A1H1G7Z6)
  L-histidine = trans-urocanate + NH4(+) [RHEA:21232]
Step 2 of 3: urocanate hydratase (EC 4.2.1.49). Genes: hutU (SAMN05445850_2766, A0A1H1G8C1)
  4-imidazolone-5-propanoate = trans-urocanate + H2O [RHEA:13101]
Step 3 of 3: imidazolonepropionase (EC 3.5.2.7). Genes: hutI (SAMN05445850_2768, A0A1H1G8I6)
  4-imidazolone-5-propanoate + H2O = N-formimidoyl-L-glutamate [RHEA:23660]
